Organism: Microbacterium aurum. Proteins placed by automatic annotation (unreviewed entries).

Sub-pathway: protein N(6)-(lipoyl)lysine from octanoyl-[acyl-carrier-protein]
Step 1 of 2: lipoyl(octanoyl) transferase (EC 2.3.1.181). Genes: lipB (BOH66_08765, A0A1P8U889)
  octanoyl-[ACP] + L-lysyl-[protein] = N(6)-octanoyl-L-lysyl-[protein] + holo-[ACP] + H(+) [RHEA:17665]
Step 2 of 2: lipoyl synthase (EC 2.8.1.8). Genes: lipA (BOH66_08760, A0A1P8U896)
  [[Fe-S] cluster scaffold protein carrying a second [4Fe-4S](2+) cluster] + N(6)-octanoyl-L-lysyl-[protein] + 2 oxidized [2Fe-2S]-[ferredoxin] + 2 S-adenosyl-L-methionine + 4 H(+) = [[Fe-S] cluster scaffold protein] + N(6)-[(R)-dihydrolipoyl]-L-lysyl-[protein] + 4 Fe(3+) + 2 hydrogen sulfide + 2 5'-deoxyadenosine + 2 L-methionine + 2 reduced [2Fe-2S]-[ferredoxin] [RHEA:16585]

Pathway: protein lipoylation via endogenous pathway (protein modification) in Microbacterium aurum.
